L-valine biosynthesis in Alkaliphilus pronyensis

Class: Amino-acid biosynthesis. Proteins placed by automatic annotation (unreviewed entries).

Sub-pathway: L-valine from pyruvate
Step 4 of 4: branched-chain-amino-acid transaminase (EC 2.6.1.42). Genes: F8154_12960 (A0A6I0EZ09)
  L-valine + 2-oxoglutarate = 3-methyl-2-oxobutanoate + L-glutamate [RHEA:24813]
  L-leucine + 2-oxoglutarate = 4-methyl-2-oxopentanoate + L-glutamate [RHEA:18321]
  L-isoleucine + 2-oxoglutarate = (S)-3-methyl-2-oxopentanoate + L-glutamate [RHEA:24801]
Step 4 of 4: branched-chain-amino-acid transaminase (EC 2.6.1.42). Genes: ilvE (F8154_08425, A0A6I0FFJ9)
  L-valine + 2-oxoglutarate = 3-methyl-2-oxobutanoate + L-glutamate [RHEA:24813]
  L-isoleucine + 2-oxoglutarate = (S)-3-methyl-2-oxopentanoate + L-glutamate [RHEA:24801]
  L-leucine + 2-oxoglutarate = 4-methyl-2-oxopentanoate + L-glutamate [RHEA:18321]
